Pathway: Caprolactam degradation - Micromonospora tulbaghiae
KEGG pathway mtua00930
Organism: Micromonospora tulbaghiae (Prokaryotes > Bacteria > Actinomycetota > Micromonospora)
Projected from a reference pathway through KEGG orthologs, so not all of it need apply to this organism.
Class: Metabolism > Xenobiotics biodegradation and metabolism

[Reactions]
- epsilon-Caprolactone => 6-Hydroxyhexanoic acid. epsilon-Caprolactone + H2O <=> 6-Hydroxyhexanoic acid (R03751, EC 3.1.1.17). Catalysed by gluconolactonase: CSH63_15420.
- 5-Carboxy-2-pentenoyl-CoA => (3S)-3-Hydroxyadipyl-CoA. 5-Carboxy-2-pentenoyl-CoA + H2O <=> (3S)-3-Hydroxyadipyl-CoA (R06942, EC 4.2.1.17). Catalysed by enoyl-CoA hydratase: CSH63_18280; 3-hydroxyacyl-CoA dehydrogenase / enoyl-CoA hydratase / 3-hydroxybutyryl-CoA epimerase: CSH63_14070.
- (3S)-3-Hydroxyadipyl-CoA => 3-Oxoadipyl-CoA. (3S)-3-Hydroxyadipyl-CoA + NAD+ <=> 3-Oxoadipyl-CoA + NADH + H+ (R06941, EC 1.1.1.35). Catalysed by 3-hydroxyacyl-CoA dehydrogenase / enoyl-CoA hydratase / 3-hydroxybutyryl-CoA epimerase: CSH63_14070.
